# adenylosuccinate lyase deficiency pathway

Organism: Ictidomys tridecemlineatus
Source: Rat Genome Database Pathway Ontology annotations
Evidence codes: ISO sequence orthology

An autosomal recessive condition resulting from alteration in the de novo purine biosynthetic pathway.

Genes annotated directly: ISO from SMPDB (37):
- Nudt5 (nudix hydrolase 5)
- Atic (5-aminoimidazole-4-carboxamide ribonucleotide formyltransferase/IMP cyclohydrolase)
- Itpa (inosine triphosphatase)
- Ak1 (adenylate kinase 1)
- Rrm1 (ribonucleotide reductase catalytic subunit M1)
- Entpd8 (ectonucleoside triphosphate diphosphohydrolase 8)
- Dguok (deoxyguanosine kinase)
- Adcy10 (adenylate cyclase 10)
- Entpd5 (ectonucleoside triphosphate diphosphohydrolase 5)
- Gmps (guanosine monophosphate synthase)
- Ppat (phosphoribosyl pyrophosphate amidotransferase)
- Gucy1a2 (guanylate cyclase 1 soluble subunit alpha 2)
- Txn (thioredoxin)
- Pnp (purine nucleoside phosphorylase)
- Gart (phosphoribosylglycinamide formyltransferase, phosphoribosylglycinamide synthetase, phosphoribosylaminoimidazole synthetase)
- Atad1 (ATPase family AAA domain containing 1)
- Rrm2 (ribonucleotide reductase regulatory subunit M2)
- Impdh1 (inosine monophosphate dehydrogenase 1)
- Pde4d (phosphodiesterase 4D)
- Ada (adenosine deaminase)
- Gmpr (guanosine monophosphate reductase)
- Guk1 (guanylate kinase 1)
- Adsl (adenylosuccinate lyase)
- Paics (phosphoribosylaminoimidazole carboxylase and phosphoribosylaminoimidazolesuccinocarboxamide synthase)
- Prps1l1 (phosphoribosyl pyrophosphate synthetase 1 like 1)
- Nudt2 (nudix hydrolase 2)
- Nt5c2 (5'-nucleotidase, cytosolic II)
- Aprt (adenine phosphoribosyltransferase)
- Gucy1b1 (guanylate cyclase 1 soluble subunit beta 1)
- Adss2 (adenylosuccinate synthase 2)
- Nme6 (NME/NM23 nucleoside diphosphate kinase 6)
- Gda (guanine deaminase)
- Ampd1 (adenosine monophosphate deaminase 1)
- Xdh (xanthine dehydrogenase)
- Pde10a (phosphodiesterase 10A)
- Hprt1 (hypoxanthine phosphoribosyltransferase 1)
- Pfas (phosphoribosylformylglycinamidine synthase)

Identifier: PW:0002276
Parent terms: is a inborn error of purine-pyrimidine metabolism pathway
